EMBL GEMs Halomonas salina B6: Vitamins and Cofactor Biosynthesis
Organism: Halomonas salina B6
3 reactions and 3 genes.
The model file names no subsystems; reactions are grouped by the subsystem or pathway that their identifiers have in BiGG, VMH, KEGG or MetaCyc, so a group may be only a fragment of its pathway.

- CoA + H2O -> 2 H+ + Pantetheine 4'-phosphate + Adenosine 3',5'-bisphosphate in the cytosol. Acyl Carrier Protein Synthase (EC 3.6.1.-), encoded by WP_040185836.1.
- FADH2 + H+ + 5,10-Methylenetetrahydrofolate -> 5-Methyltetrahydrofolate + FAD in the cytosol. 5,10-methylenetetrahydrofolate reductase (FADH2) (EC 1.7.99.5), encoded by WP_040184245.1.
- D-4'-Phosphopantothenate + CTP + L-Cysteine -> N-((R)-4-Phosphopantothenoyl)-L-cysteine + CDP + H+ + Phosphate in the cytosol. Phosphopantothenate-cysteine ligase (EC 6.3.2.5), encoded by WP_040184985.1.